Protein lipoylation via exogenous pathway in Nomascus leucogenys

Class: Protein modification. Proteins placed by automatic annotation (unreviewed entries).

Other members. Genes: LIPT1 (A0A2I3HBH6)
